Organism: Fragaria vesca
Source: MapMan bin assignment (PLAZA 5.0)

Genes assigned to this bin (10):
FvH4_1g06050, FvH4_2g24320, FvH4_2g35290, FvH4_3g01870, FvH4_3g33681, FvH4_4g16820, FvH4_6g04970, FvH4_6g18230, FvH4_6g29740, FvH4_6g32380

MapMan bin: Phytohormone action > cytokinin > perception and signal transduction > signal transducer (AHP)
Identifier: 11.4.2.2
Parent bin: Phytohormone action > cytokinin > perception and signal transduction
